A KEGG organism pathway
Organism: Chloracidobacterium thermophilum (Prokaryotes > Bacteria > Acidobacteriota > Chloracidobacterium)
Projected from a reference pathway through KEGG orthologs, so not all of it need apply to this organism.

Reactions
- 3-Oxo-OPC8-CoA => OPC6-CoA. OPC6-CoA + Acetyl-CoA <=> CoA + 3-Oxo-OPC8-CoA (R07891, EC 2.3.1.16). Catalysed by acetyl-CoA acyltransferase: Cabther_A1476.
- 3-Oxo-OPC6-CoA => OPC4-CoA. OPC4-CoA + Acetyl-CoA <=> CoA + 3-Oxo-OPC6-CoA (R07895, EC 2.3.1.16). Catalysed by acetyl-CoA acyltransferase: Cabther_A1476.
- 3-Oxo-OPC4-CoA => (+)-7-Isojasmonic acid CoA. (+)-7-Isojasmonic acid CoA + Acetyl-CoA <=> CoA + 3-Oxo-OPC4-CoA (R07899, EC 2.3.1.16). Catalysed by acetyl-CoA acyltransferase: Cabther_A1476.

This pathway is alpha-Linolenic acid metabolism - Chloracidobacterium thermophilum.
KEGG pathway ctm00592
Class: Metabolism > Lipid metabolism
